A KEGG organism pathway
Organism: Paramuribaculum intestinale (Prokaryotes > Bacteria > Bacteroidota > Paramuribaculum)
Projected from a reference pathway through KEGG orthologs, so not all of it need apply to this organism.
Only part of this genome's gene assignments is listed here.

Reactions
L-Arginine => Agmatine. L-Arginine <=> Agmatine + CO2 (R00566, EC 4.1.1.19). Catalysed by arginine decarboxylase: speA (NF347_07800).
Agmatine => N-Carbamoylputrescine. Agmatine + H2O <=> N-Carbamoylputrescine + Ammonia (R01416, EC 3.5.3.12). Catalysed by agmatine deiminase: NF347_05550.
N-Carbamoylputrescine => Putrescine. N-Carbamoylputrescine + H2O <=> Putrescine + CO2 + Ammonia (R01152, EC 3.5.1.53). Catalysed by N-carbamoylputrescine amidase: NF347_05555.
Putrescine => N-Acetylputrescine. Acetyl-CoA + Putrescine <=> CoA + N-Acetylputrescine (R01154, EC 2.3.1.57). Catalysed by diamine N-acetyltransferase: NF347_11200.
Agmatine => N1-[(S)-3-amino-3-carboxypropyl]agmatine. N1-[(S)-3-amino-3-carboxypropyl]agmatine + NADP+ + H2O <=> Agmatine + L-Aspartate 4-semialdehyde + NADPH + H+ (R13291, EC 1.5.1.55). Catalysed by carboxyaminopropylagmatine dehydrogenase: NF347_12185.
N1-[(S)-3-amino-3-carboxypropyl]agmatine => N1-(3-Aminopropyl)agmatine. N1-[(S)-3-amino-3-carboxypropyl]agmatine <=> N1-(3-Aminopropyl)agmatine + CO2 (R13284, EC 4.1.1.127). Catalysed by carboxyaminopropylagmatine decarboxylase: nspC (NF347_05880).
L-erythro-4-Hydroxyglutamate => (4R)-4-Hydroxy-2-oxoglutarate. L-erythro-4-Hydroxyglutamate + 2-Oxoglutarate <=> (4R)-4-Hydroxy-2-oxoglutarate + L-Glutamate (R05052, EC 2.6.1.1). Catalysed by aspartate aminotransferase: NF347_04680, NF347_09300.

This pathway is Arginine and proline metabolism - Paramuribaculum intestinale.
KEGG pathway pii00330
Class: Metabolism > Amino acid metabolism
